Pathway: Integrated stress response (ISR) signaling pathway - Clavibacter californiensis
KEGG pathway ccaf04156
Organism: Clavibacter californiensis (Prokaryotes > Bacteria > Actinomycetota > Clavibacter)
Genes are placed on KEGG's reference pathway by orthology. The organism may not use every step.
Only part of this genome's gene assignments is listed here.
Class: Cellular Processes > Cell growth and death

[Genes]
  dnaK (FGD68_02580): molecular chaperone DnaK [K04043]
  groL (FGD68_14675): chaperonin GroEL [K04077; EC 5.6.1.7]
